Pathway: Citrate cycle (TCA cycle) - Puribacter membranae HTMS3
KEGG pathway pmem00020
Organism: Puribacter membranae HTMS3
Genes are placed on KEGG's reference pathway by orthology. The organism may not use every step.
Only part of this genome's gene assignments is listed here.
Class: Metabolism > Carbohydrate metabolism

The citrate cycle (TCA cycle, Krebs cycle) is an important aerobic pathway for the final steps of the oxidation of carbohydrates and fatty acids. The cycle starts with acetyl-CoA, the activated form of acetate, derived from glycolysis and pyruvate oxidation for carbohydrates and from beta oxidation of fatty acids. The two-carbon acetyl group in acetyl-CoA is transferred to the four-carbon compound of oxaloacetate to form the six-carbon compound of citrate. In a series of reactions two carbons in citrate are oxidized to CO2 and the reaction pathway supplies NADH for use in the oxidative phosphorylation and other metabolic processes. The pathway also supplies important precursor metabolites including 2-oxoglutarate. At the end of the cycle the remaining four-carbon part is transformed back to oxaloacetate. According to the genome sequence data, many organisms seem to lack genes for the full cycle, but contain genes for specific segments.

Citrate cycle, first carbon oxidation, oxaloacetate => 2-oxoglutarate (module M00010, complete in this genome):
1) Oxaloacetate + Acetyl-CoA <=> Citrate. Reaction R00351.
2) Citrate <=> Isocitrate. Citrate <=> cis-Aconitate + H2O (R01325, EC 4.2.1.3). Catalysed by aconitate hydratase 2 / 2-methylisocitrate dehydratase: acnB (HTMS3_03690). Then: Isocitrate <=> cis-Aconitate + H2O (R01900, EC 4.2.1.3). Catalysed by aconitate hydratase 2 / 2-methylisocitrate dehydratase: acnB. Alternatively: Citrate <=> Isocitrate (R01324, EC 4.2.1.3). Catalysed by aconitate hydratase 2 / 2-methylisocitrate dehydratase: acnB.
3) Isocitrate => 2-Oxoglutarate. Isocitrate + NADP+ <=> Oxalosuccinate + NADPH + H+ (R01899, EC 1.1.1.42). Catalysed by isocitrate dehydrogenase: icd (HTMS3_03810). Then: Oxalosuccinate <=> 2-Oxoglutarate + CO2 (R00268, EC 1.1.1.42). Catalysed by isocitrate dehydrogenase: icd. Alternatively: Isocitrate + NADP+ <=> 2-Oxoglutarate + CO2 + NADPH + H+ (R00267, EC 1.1.1.42). Catalysed by isocitrate dehydrogenase: icd.

Further reactions:
- Succinyl-CoA <=> Succinate. ATP + Succinate + CoA <=> ADP + Orthophosphate + Succinyl-CoA (R00405, EC 6.2.1.5). Catalysed by succinyl-CoA synthetase alpha subunit: sucD (HTMS3_16690).

Modules complete in this genome:
- Citrate cycle, first carbon oxidation, oxaloacetate => 2-oxoglutarate (M00010)
